Organism: Fragaria vesca
Source: MapMan bin assignment (PLAZA 5.0)

Genes assigned to this bin (1):
- FvH4_7g13330

MapMan bin: Protein homeostasis > ubiquitin-proteasome system > ubiquitin-fold protein deconjugation > RUB deconjugation > COP9 signalosome complex > component CSN1
Identifier: 19.2.3.3.1.1
Parent bin: Protein homeostasis > ubiquitin-proteasome system > ubiquitin-fold protein deconjugation > RUB deconjugation > COP9 signalosome complex
